A KEGG organism pathway
Organism: Halanaerobium hydrogeniformans (Prokaryotes > Bacteria > Clostridia > Halanaerobium)
Genes are placed on KEGG's reference pathway by orthology. The organism may not use every step.

Reaction sequence 1
1. Acetyl-CoA <=> Acetyl phosphate. Acetyl-CoA + Orthophosphate <=> CoA + Acetyl phosphate (R00230, EC 2.3.1.8). Catalysed by phosphate acetyltransferase: Halsa_1556.
2. Acetyl phosphate <=> Acetate. ATP + Acetate <=> ADP + Acetyl phosphate (R00315, EC 2.7.2.1). Catalysed by acetate kinase: Halsa_1000, Halsa_1555.

Further reactions
  Taurine => 5-L-Glutamyl-taurine. (5-L-Glutamyl)-peptide + Taurine <=> Peptide + 5-L-Glutamyl-taurine (R01687, EC 2.3.2.2). Catalysed by gamma-glutamyltranspeptidase / glutathione hydrolase: Halsa_0760.
  L-Alanine <=> Pyruvate. L-Alanine + NAD+ + H2O <=> Pyruvate + Ammonia + NADH + H+ (R00396, EC 1.4.1.1). Catalysed by alanine dehydrogenase: Halsa_0352.

The pathway described above: Taurine and hypotaurine metabolism - Halanaerobium hydrogeniformans
KEGG pathway has00430
Class: Metabolism > Metabolism of other amino acids

Modules complete in this genome
  Phosphate acetyltransferase-acetate kinase pathway, acetyl-CoA => acetate (M00579)
